N-acetylmuramate degradation in Roseivirga misakiensis

Class: Amino-sugar metabolism. Proteins placed by automatic annotation (unreviewed entries).

Member: N-acetylmuramic acid 6-phosphate etherase (EC 4.2.1.126). Genes: murQ (BFP71_07555, A0A1E5T3J7)
  N-acetyl-D-muramate 6-phosphate + H2O = N-acetyl-D-glucosamine 6-phosphate + (R)-lactate [RHEA:26410]
